# Chromatin organisation > DNA methylation > RNA-independent DNA methylation > chromatin remodeling factor (DDM1)

Organism: Zea mays
Source: MapMan bin assignment (MapMan store resource 537)

Genes assigned to this bin (2):
- LOC100273981 (uncharacterized LOC100273981)
- LOC541963 (chromatin complex subunit A101)

Identifier: 12.5.2.1
Parent bin: Chromatin organisation > DNA methylation > RNA-independent DNA methylation
